RNA degradation - Xiphophorus couchianus (Monterrey platyfish)
KEGG pathway xco03018
Organism: Xiphophorus couchianus (Monterrey platyfish) (Eukaryotes > Animals > Fishes > other Teleostei)
Genes are placed on KEGG's reference pathway by orthology. The organism may not use every step.
Class: Genetic Information Processing > Folding, sorting and degradation

The correct processing, quality control and turnover of cellular RNA molecules are critical to many aspects in the expression of genetic information. In eukaryotes, two major pathways of mRNA decay exist and both pathways are initiated by poly(A) shortening of the mRNA. In the 5' to 3' pathway, this is followed by decapping which then permits the 5' to 3' exonucleolytic degradation of transcripts. In the 3' to 5' pathway, the exosome, a large multisubunit complex, plays a key role. The exosome exists in archaeal cells, too. In bacteria, endoribonuclease E, a key enzyme involved in RNA decay and processing, organizes a protein complex called degradosome. RNase E or R interacts with the phosphate-dependent exoribonuclease polynucleotide phosphorylase, DEAD-box helicases, and additional factors in the RNA-degrading complex.

Interactions and regulation (reference wiring, genes placed by orthology)
- Key: -> activation, -| inhibition, => induced expression, =| repressed expression, --- binding, -+- dissociation, ..> indirect effect, -/- lost interaction, ... state change.
- pan2 --- pan3
- pabpc4 group (pabpc4, pabpc1, pabpc1b, 114147150 [PABPC]) --- tob1b group (tob1b, btg4, btg3, tob2, btg1, 114142186 [TOB], 114159966 [TOB])
- pabpc4 group -> pan3 (binding/association)
- pabpc4 group -> cnot7/cnot8

Genes
- dcps (114139758): m7GpppX diphosphatase [K12584; EC 3.6.1.59]
- exosc1 (114144675): exosome complex component CSL4 [K07573]
- exosc2 (114149026): exosome complex component RRP4 [K03679]
- exosc3 (114139614): exosome complex component RRP40 isoform X1 [K03681]
- exosc8 (114152975): exosome complex component RRP43 [K12586]
- exosc6 (114136134): exosome complex component MTR3 [K12587]
- exosc7 (114155333): exosome complex component RRP42 [K12589]
- exosc4 (114146402): exosome complex component RRP41 [K11600]
- exosc5 (114133573): exosome complex component RRP46 [K12590]
- exosc9 (114143957): exosome complex component RRP45 [K03678]
- dis3 (114138112): exosome complex exonuclease RRP44 [K12585; EC 3.1.13.-]
- exosc10 (114147846): exosome component 10 [K12591; EC 3.1.13.-]
- c1d (114138202): nuclear nucleic acid-binding protein C1D [K12592]
- mphosph6 (114133510): M-phase phosphoprotein 6 [K12593]
- dis3l (114143668): DIS3-like exonuclease 1 isoform X1 [K18681; EC 3.1.13.-]
- 114142306: terminal nucleotidyltransferase 4A-like [K03514; EC 2.7.7.19]
- tent4b (114142971): terminal nucleotidyltransferase 4A [K03514; EC 2.7.7.19]
- tent4a (114156128): terminal nucleotidyltransferase 4A-like isoform X1 [K03514; EC 2.7.7.19]
- 114139275: zinc finger CCHC domain-containing protein 7-like isoform X1 [K12597]
- zcchc7 (114145626): zinc finger CCHC domain-containing protein 7 [K12597]
- mtrex (114149525): exosome RNA helicase MTR4 [K12598; EC 5.6.2.6]
- skic2 (114156420): helicase SKI2W [K12599; EC 5.6.2.6]
- skic3 (114154652): tetratricopeptide repeat protein 37 [K12600]
- skic8 (114159732): WD repeat-containing protein 61 [K12602]
- 114138922: CCR4-NOT transcription complex subunit 6 [K12603; EC 3.1.13.4]
- cnot6l (114154682): CCR4-NOT transcription complex subunit 6-like [K12603; EC 3.1.13.4]
- cnot1 (114153970): CCR4-NOT transcription complex subunit 1 isoform X1 [K12604]
- 114140913: CCR4-NOT transcription complex subunit 2-like isoform X1 [K12605]
- cnot2 (114158497): CCR4-NOT transcription complex subunit 2 [K12605]
- cnot3a (114141563): CCR4-NOT transcription complex subunit 3 [K12580]
- 114155888: CCR4-NOT transcription complex subunit 3-like [K12580]
- cnot4a (114158567): CCR4-NOT transcription complex subunit 4 isoform X1 [K10643; EC 2.3.2.27]
- cnot7 (114139067): CCR4-NOT transcription complex subunit 7 isoform X1 [K12581]
- cnot8 (114152786): CCR4-NOT transcription complex subunit 8 [K12581]
- cnot9 (114148701): CCR4-NOT transcription complex subunit 9 [K12606]
- cnot10 (114152905): CCR4-NOT transcription complex subunit 10 isoform X1 [K12607]
- dhx36 (114161453): ATP-dependent DNA/RNA helicase DHX36 [K14442; EC 5.6.2.6]
- parn (114144717): poly(A)-specific ribonuclease PARN isoform X1 [K01148; EC 3.1.13.4]
- 114142186: maternal B9.15 protein-like [K14443]
- tob1b (114152065): protein Tob1-like [K14443]
- btg4 (114153623): maternal B9.10 protein-like [K14443]
- btg3 (114153640): protein BTG3 [K14443]
- tob2 (114159655): protein Tob2 [K14443]
- 114159966: protein Tob1-like [K14443]
- btg1 (114160617): protein BTG1 [K14443]
- pabpc4 (114134135): polyadenylate-binding protein 4 [K13126]
- pabpc1 (114144169): polyadenylate-binding protein 1 [K13126]
- 114147150: embryonic polyadenylate-binding protein B-like isoform X1 [K13126]
- pabpc1b (114155626): polyadenylate-binding protein 1 [K13126]
- pan2 (114140967): PAN2-PAN3 deadenylation complex catalytic subunit PAN2 [K12571; EC 3.1.13.4]
- pan3 (114136906): PAN2-PAN3 deadenylation complex subunit PAN3 [K12572]
- dcp1a (114148256): mRNA-decapping enzyme 1A [K12610; EC 3.-.-.-]
- dcp1b (114161171): mRNA-decapping enzyme 1B isoform X1 [K12611; EC 3.-.-.-]
- dcp2 (114149118): m7GpppN-mRNA hydrolase isoform X1 [K12613; EC 3.6.1.62]
- ddx61 (114155619): probable ATP-dependent RNA helicase ddx6 [K12614; EC 5.6.2.7]
- ddx6 (114161606): probable ATP-dependent RNA helicase DDX6 [K12614; EC 5.6.2.7]
- edc3 (114153576): enhancer of mRNA-decapping protein 3 [K12615]
- edc4 (114155367): enhancer of mRNA-decapping protein 4 [K12616]
- patl1 (114144290): protein PAT1 homolog 1 [K12617]
- xrn1 (114146609): 5'-3' exoribonuclease 1 [K12618; EC 3.1.13.-]
- xrn2 (114158956): 5'-3' exoribonuclease 2 isoform X1 [K12619; EC 3.1.13.-]
- 114148208: U8 snoRNA-decapping enzyme-like isoform X1 [K16855; EC 3.6.1.62, 3.6.1.64]
- lsm1 (114154954): U6 snRNA-associated Sm-like protein LSm1 [K12620]
- lsm2 (114150892): U6 snRNA-associated Sm-like protein LSm2 [K12621]
- lsm3 (114136093): U6 snRNA-associated Sm-like protein LSm3 [K12622]
- lsm4 (114150719): U6 snRNA-associated Sm-like protein LSm4 [K12623]
- lsm5 (114136645): U6 snRNA-associated Sm-like protein LSm5 [K12624]
- lsm6 (114143880): U6 snRNA-associated Sm-like protein LSm6 [K12625]
- lsm7 (114150349): U6 snRNA-associated Sm-like protein LSm7 isoform X1 [K12626]
- lsm8 (114133210): LSM8 homolog, U6 small nuclear RNA associated [K12627]
- eno1b (114134952): enolase-like [K01689; EC 4.2.1.11]
- eno3 (114140583): beta-enolase [K01689; EC 4.2.1.11]
- eno2 (114142007): gamma-enolase [K01689; EC 4.2.1.11]
- eno1a (114144933): enolase isoform X1 [K01689; EC 4.2.1.11]
- eno2 (114156004): gamma-enolase [K01689; EC 4.2.1.11]
- pnpt1 (114137674): polyribonucleotide nucleotidyltransferase 1, mitochondrial [K00962; EC 2.7.7.8]
- pfkmb (114135112): ATP-dependent 6-phosphofructokinase, muscle type-like [K00850; EC 2.7.1.11]
- pfkpa (114136616): ATP-dependent 6-phosphofructokinase, platelet type-like isoform X1 [K00850; EC 2.7.1.11]
- pfkma (114142886): ATP-dependent 6-phosphofructokinase, muscle type-like [K00850; EC 2.7.1.11]
- 114147236: ATP-dependent 6-phosphofructokinase, platelet type-like isoform X1 [K00850; EC 2.7.1.11]
- pfkla (114148566): ATP-dependent 6-phosphofructokinase, liver type-like [K00850; EC 2.7.1.11]
- hspa9 (114138923): stress-70 protein, mitochondrial [K04043]
- hspd1 (114148425): 60 kDa heat shock protein, mitochondrial [K04077; EC 5.6.1.7]
